# Carbon fixation pathways in prokaryotes - Mycoplasmopsis agalactiae PG2
KEGG pathway maa00720
Organism: Mycoplasmopsis agalactiae PG2 (Prokaryotes > Bacteria > Mycoplasmatota > Mycoplasmopsis)
Genes are placed on KEGG's reference pathway by orthology. The organism may not use every step.
Class: Metabolism > Energy metabolism

Carbon fixation is an important pathway for autotrophs living in various environments. Plants and cyanobacteria fix CO2 as organic compounds using solar energy mainly by the reductive pentose phosphate cycle (also called Calvin cycle, Calvin-Benson cycle, or Calvin-Benson-Bassham cycle). There are, at least, five additional carbon fixation pathways known to exist in autotrophic bacteria and archaea, which differ in reducing compounds, energy source, and oxygen sensitivity of enzymes. (i) The reductive citric acid cycle (Arnon-Buchanan cycle) is found in microaerophiles and anaerobes, such as green sulfur bacteria. In one complete turn of this cycle, four molecules of CO2 are fixed by the enzymes that are sensitive to oxygen, resulting in the production of one molecule of oxaloacetate, which is itself an intermediate of the cycle. (ii) The reductive acetyl-CoA pathway (Wood-Ljungdahl pathway) is found in strictly anaerobic bacteria and archaea (Proteobacteria, Planctomycetes, Spirochaetes, and Euryarchaeota), some of which are methane-forming. A bifunctional enzyme, carbon monoxide dehydrogenase/acetyl-CoA synthase, catalyzes the reactions from CO2 to CO and from CO2 to a methyl group, and then to generate acetyl-CoA. (iii) The 3-hydroxypropionate bicycle is found in some green non-sulphur bacteria of the family Chloroflexaceae. In one complete turn of this bicycle, three molecules of bicarbonate are converted into one molecule of pyruvate. In addition, this bicycle provides the secondary benefit of useful intermediates for biosynthesis: acetyl-CoA, glyoxylate, and succinyl-CoA. (iv) The hydroxypropionate-hydroxybutyrate cycle is found in aerobic Crenarchaeota, Acidianus, Metallosphaera, and Sulfolobales. Some of the intermediates and the carboxylation reactions are the same as in the 3-hydroxypropionate bicycle. One complete turn of this cycle generates two molecules of acetyl-CoA, one of which is reutilized in the the cycle and the other is removed for cell material biosynthesis. (v) The dicarboxylate-hydroxybutyrate cycle was named after its intermediates: succinate (a kind of dicarboxylate) and hydroxybutyrate. This cycle has been found only in Ignicoccus hospitals, a strictly anaerobic hyperthermophilic archaea. Recent genome study suggests that this cycle may exist in Desulfurococcales (to which Ignicoccus belongs) and Thermoproteales (a taxon close to the origin of archaea). The first half of the cycle, from acetyl-CoA to succinate-CoA, corresponds to the reductive citric acid cycle and the latter half of the cycle, from succinate-CoA to two molecules of acetyl-CoA, corresponds to the hydroxypropionate-hydroxybutyrate cycle.

## Phosphate acetyltransferase-acetate kinase pathway, acetyl-CoA => acetate (module M00579, complete in this genome)
(1) Acetyl-CoA <=> Acetyl phosphate. Acetyl-CoA + Orthophosphate <=> CoA + Acetyl phosphate (R00230, EC 2.3.1.8). Catalysed by phosphate acetyltransferase: pta (MAG1390), pta (MAG4920).
(2) Acetyl phosphate <=> Acetate. ATP + Acetate <=> ADP + Acetyl phosphate (R00315, EC 2.7.2.1). Catalysed by acetate kinase: ackA (MAG1400), ackA (MAG4930).

## Further reactions
* 10-Formyltetrahydrofolate => 5,10-Methenyltetrahydrofolate. 5,10-Methenyltetrahydrofolate + H2O <=> 10-Formyltetrahydrofolate + H+ (R01655, EC 3.5.4.9). Catalysed by methylenetetrahydrofolate dehydrogenase (NADP+) / methenyltetrahydrofolate cyclohydrolase: folD (MAG1380).
* 5,10-Methenyltetrahydrofolate => 5,10-Methylenetetrahydrofolate. 5,10-Methylenetetrahydrofolate + NADP+ <=> 5,10-Methenyltetrahydrofolate + NADPH (R01220, EC 1.5.1.5). Catalysed by methylenetetrahydrofolate dehydrogenase (NADP+) / methenyltetrahydrofolate cyclohydrolase: folD.

## Modules complete in this genome
* Phosphate acetyltransferase-acetate kinase pathway, acetyl-CoA => acetate (M00579)
